Organism: Homo sapiens
Evidence: text mining, prediction, high-throughput screens or automatic expansion of pathway diagrams; not curated as such by hand

Text-mined or predicted regulation:
PGR (Progesterone receptor) induces transcription of [this gene product] [GEREDB; PMID 18308847]
RUNX1 (Runt-related transcription factor 1) induces transcription of [this gene product] [ExTRI, GEREDB, PAZAR, DoRothEA confidence D; PMID 18308847]
STAT3 (Signal transducer and activator of transcription 3) induces transcription of [this gene product] [GEREDB; PMID 15932515]
TP53 (Cellular tumor antigen p53) induces transcription of [this gene product] [ExTRI; PMID 17146433]
Transcription factors without a cited paper, each regulates transcription of [this gene product]: BCL6, KLF1, MAF, MEF2B [ReMap, DoRothEA confidence D]; CTCF, EGR1, ETS1, MITF, SPI1 [PAZAR, DoRothEA confidence D]; TFAP2C [JASPAR, PAZAR, DoRothEA confidence C]
Phosphorylation at Ser97 by GRK5 [PhosphoNetworks]
Phosphorylation at Thr99 by TNNI3K [PhosphoNetworks]

Target: RGCC
Identifier: Q9H4X1
Protein name: Regulator of cell cycle RGCC